Organism: Toxostoma redivivum. Proteins placed by automatic annotation (unreviewed entries).

Sub-pathway: nicotinamide D-ribonucleotide from 5-phospho-alpha-D-ribose 1-diphosphate and nicotinamide
Step 1 of 1: nicotinamide phosphoribosyltransferase (EC 2.4.2.12). Genes: Nampt (TOXRED_R02829, A0A7K5JAE1)
  beta-nicotinamide D-ribonucleotide + diphosphate = 5-phospho-alpha-D-ribose 1-diphosphate + nicotinamide + H(+) [RHEA:16149]

Sub-pathway: nicotinate D-ribonucleotide from nicotinate
Step 1 of 1: nicotinate phosphoribosyltransferase (EC 6.3.4.21). Genes: Naprt (TOXRED_R10562, A0A7K5IL18)
  5-phospho-alpha-D-ribose 1-diphosphate + nicotinate + ATP + H2O = nicotinate beta-D-ribonucleotide + ADP + phosphate + diphosphate [RHEA:36163]

Sub-pathway: deamido-NAD(+) from nicotinate D-ribonucleotide
Step 1 of 1: nicotinate-nucleotide adenylyltransferase (EC 2.7.7.18); nicotinamide-nucleotide adenylyltransferase (EC 2.7.7.1). Genes: Nmnat2 (TOXRED_R11185, A0A7K5IJD6), Nmnat1 (TOXRED_R10927, A0A7K5ING1), Nmnat3 (TOXRED_R03533, A0A7K5IQW0)
  nicotinate beta-D-ribonucleotide + ATP + H(+) = deamido-NAD(+) + diphosphate [RHEA:22860]
  beta-nicotinamide D-ribonucleotide + ATP + H(+) = diphosphate + NAD(+) [RHEA:21360]

Not placed at a step:
Other members. Genes: Nadsyn1 (TOXRED_R08266, A0A7K5JA56)

Pathway: NAD(+) biosynthesis (cofactor biosynthesis) in Toxostoma redivivum.
